MapMan bin: RNA processing > pre-mRNA splicing > spliceosome-associated non-snRNP factor activities > SMU splicing factor complex > component SMU2
Species: Physcomitrium patens
Database: MapMan bin assignment (PLAZA 5.0)
Identifier: 16.2.6.10.2
Parent bin: RNA processing > pre-mRNA splicing > spliceosome-associated non-snRNP factor activities > SMU splicing factor complex

Genes assigned to this bin (1):
- LOC112272697 (suppressor of mec-8 and unc-52 protein homolog 2)
